Organism: Oryza alta
Source: MapMan bin assignment (PLAZA 5.0)

Genes assigned to this bin (4):
GWHGAZTO028972, GWHGAZTO078596, GWHGAZTO070013, GWHGAZTO018446

MapMan bin: Protein translocation > nucleus > nucleocytoplasmic transport > cargo receptor activities > import karyopherin (SAD2/EMA1)
Identifier: 23.5.1.2.8
Parent bin: Protein translocation > nucleus > nucleocytoplasmic transport > cargo receptor activities
